A KEGG organism pathway
Organism: Chlamydia buteonis (Prokaryotes > Bacteria > Chlamydiota > Chlamydia)
The steps and any description are KEGG's general ones. This genome's genes are matched to them by orthology.

## Reaction sequence 1 (genes listed for only part of it)
(1) D-Glucose 1-phosphate => UDP-glucose. Reaction R00289. No gene is listed for this step.
(2) UDP-glucose => Amylose. Reaction R00292. No gene is listed for this step.
(3) From the substrate of step 1: D-Glucose 1-phosphate => ADP-glucose. ATP + D-Glucose 1-phosphate <=> Diphosphate + ADP-glucose (R00948, EC 2.7.7.27). Catalysed by glucose-1-phosphate adenylyltransferase: glgC (HBN95_04830).
(4) ADP-glucose => Amylose. ADP-glucose + Amylose <=> ADP + Amylose (R02421, EC 2.4.1.21). Catalysed by starch synthase: glgA (HBN95_01455).
(5) Amylose <=> Starch (R02110, EC 2.4.1.18). Catalysed by 1,4-alpha-glucan branching enzyme: glgB (HBN95_04125).

## Further reactions
- Starch => Maltodextrin. Starch + n H2O <=> (n+1) Maltodextrin (R11261, EC 3.2.1.68). Catalysed by isoamylase: HBN95_03470.
- Starch => D-Glucose 1-phosphate. Starch + Orthophosphate <=> Amylose + D-Glucose 1-phosphate (R02111, EC 2.4.1.1). Catalysed by glycogen phosphorylase: HBN95_03130; 4-alpha-glucanotransferase: HBN95_03225.
- D-Glucose 6-phosphate <=> D-Fructose 6-phosphate (R00771, EC 5.3.1.9). Catalysed by glucose-6-phosphate isomerase: HBN95_01885.
- Maltose => D-Glucose + Amylose. Amylose + n D-Glucose <=> n Maltose (R05196, EC 2.4.1.25). Catalysed by 4-alpha-glucanotransferase: HBN95_03225.

Name of this pathway: Starch and sucrose metabolism - Chlamydia buteonis
KEGG pathway cbue00500
Class: Metabolism > Carbohydrate metabolism

## Modules complete in this genome
- Glycogen biosynthesis, glucose-1P => glycogen/starch (M00854)
